Glycerol fermentation in Smittium mucronatum

Class: Polyol metabolism. Proteins placed by automatic annotation (unreviewed entries).

Sub-pathway: glycerone phosphate from glycerol (oxidative route)
Step 2 of 2: glycerone kinase (EC 2.7.1.29); triokinase (EC 2.7.1.28). Genes: AYI68_g1360 (A0A1R0H5M1)
  dihydroxyacetone + ATP = dihydroxyacetone phosphate + ADP + H(+) [RHEA:15773]
  D-glyceraldehyde + ATP = D-glyceraldehyde 3-phosphate + ADP + H(+) [RHEA:13941]
